(R)-pantothenate biosynthesis in Blautia liquoris

Class: Cofactor biosynthesis. Proteins placed by automatic annotation (unreviewed entries).

Sub-pathway: (R)-pantoate from 3-methyl-2-oxobutanoate
Step 2 of 2: 2-dehydropantoate 2-reductase (EC 1.1.1.169). Genes: INP51_10725 (A0A7M2REV1)
  (R)-pantoate + NADP(+) = 2-dehydropantoate + NADPH + H(+) [RHEA:16233]
